L-lysine biosynthesis via DAP pathway in Byssothecium circinans

Class: Amino-acid biosynthesis. Proteins placed by automatic annotation (unreviewed entries).

Sub-pathway: (S)-tetrahydrodipicolinate from L-aspartate
Step 2 of 4: aspartate-semialdehyde dehydrogenase (EC 1.2.1.11). Genes: CC80DRAFT_490554 (A0A6A5U257)
  L-aspartate 4-semialdehyde + phosphate + NADP(+) = 4-phospho-L-aspartate + NADPH + H(+) [RHEA:24284]
